One subsystem of EMBL GEMs Alkanindiges illinoisensis DSM 15370, a genome-scale metabolic model of Alkanindiges illinoisensis DSM 15370: 46 reactions and 26 genes.
The model file names no subsystems; reactions are grouped by the subsystem or pathway that their identifiers have in BiGG, VMH, KEGG or MetaCyc, so a group may be only a fragment of its pathway.

reaction | equation | compartment | EC | gene rule | PMID
5 Methylthio D ribose transport inout via proton symport | 5-Methylthio-D-ribose [extracellular space] + H+ [extracellular space] <=> 5-Methylthio-D-ribose [cytosol] + H+ [cytosol] | several | - | - | -
Acetoin transport via ABC system | ATP [cytosol] + H2O [cytosol] + R Acetoin [extracellular space] => ADP [cytosol] + H+ [cytosol] + Phosphate [cytosol] + R Acetoin [cytosol] | several | - | - | -
Agmatine/putrescine antiporter (periplasm) | Putrescine [cytosol] + Agmatine [periplasm] <=> Agmatine [cytosol] + Putrescine [periplasm] | several | - | WP_084494753.1 | -
Butanesulfonate transport via ABC system | ATP [cytosol] + H2O [cytosol] + Butanesulfonate [extracellular space] => ADP [cytosol] + H+ [cytosol] + Phosphate [cytosol] + Butanesulfonate [cytosol] | several | - | WP_026471227.1 and WP_026471234.1 and WP_026471235.1 | -
Cadminum transport out via antiport | Cadmium [cytosol] + H+ [extracellular space] + Potassium [extracellular space] => H+ [cytosol] + Potassium [cytosol] + Cadmium [extracellular space] | several | - | WP_084494846.1 | -
Citrate transport in via Ni complex | Citrate [extracellular space] + H+ [extracellular space] + Nickel [extracellular space] => Citrate [cytosol] + H+ [cytosol] + Nickel [cytosol] | several | - | - | -
Cobalt (Co+2) transport via diffusion (extracellular to cytoplasm) | Co2+ [cytosol] <=> Co2+ [extracellular space] | several | - | WP_034280631.1 | -
Chromate transport out via proton antiport | H+ [extracellular space] + Chromate [cytosol] => H+ [cytosol] + Chromate [extracellular space] | several | - | - | -
Copper export via ATPase | ATP [cytosol] + Cu2+ [cytosol] + H2O [cytosol] => ADP [cytosol] + H+ [cytosol] + Phosphate [cytosol] + Cu2+ [extracellular space] | several | 3.6.3.4 | WP_084494656.1 | -
L cystine transport via ABC system | ATP [cytosol] + H2O [cytosol] + L-Cystathionine [extracellular space] => ADP [cytosol] + L-Cystathionine [cytosol] + H+ [cytosol] + Phosphate [cytosol] | several | - | - | -
Diacetyl transport out via proton antiport | H+ [extracellular space] + Diacetyl [cytosol] => H+ [cytosol] + Diacetyl [extracellular space] | several | - | - | -
D-alanine transport via proton symport | D-Alanine [extracellular space] + H+ [extracellular space] <=> D-Alanine [cytosol] + H+ [cytosol] | several | - | WP_034279233.1 | -
D-serine transport via proton symport | H+ [extracellular space] + D-Serine [extracellular space] <=> H+ [cytosol] + D-Serine [cytosol] | several | - | WP_034279233.1 | -
Ethanesulfonate transport via ABC system | ATP [cytosol] + H2O [cytosol] + Ethanesulfonate [extracellular space] => ADP [cytosol] + H+ [cytosol] + Phosphate [cytosol] + Ethanesulfonate [cytosol] | several | - | WP_026471227.1 and WP_026471234.1 and WP_026471235.1 | -
Glucose 1 phosphate transport via phosphate antiport | 2 Phosphate [cytosol] + D-Glucose 1-phosphate [extracellular space] => D-Glucose 1-phosphate [cytosol] + 2 Phosphate [extracellular space] | several | - | - | -
D-gluconate transport via proton symport, reversible | D-Gluconate [extracellular space] + H+ [extracellular space] <=> D-Gluconate [cytosol] + H+ [cytosol] | several | - | - | -
L glutamate transport via proton symport  reversible | L-Glutamate [extracellular space] + H+ [extracellular space] <=> L-Glutamate [cytosol] + H+ [cytosol] | several | - | WP_051526969.1 | -
Na+/glutamate symport | L-Glutamate [extracellular space] + Sodium [extracellular space] => L-Glutamate [cytosol] + Sodium [cytosol] | several | - | WP_026471098.1 | -
Glycine betaine transport via proton symport, reversible | Glycine betaine [extracellular space] + H+ [extracellular space] <=> Glycine betaine [cytosol] + H+ [cytosol] | several | - | - | -
Hexadecanoate transport via proton symport | H+ [periplasm] + Hexadecanoate (n-C16:0) [periplasm] => H+ [cytosol] + Hexadecanoate (n-C16:0) [cytosol] | several | - | WP_026471082.1 or WP_026471753.1 | -
L histidine reversible transport via proton symport | H+ [extracellular space] + L-Histidine [extracellular space] <=> H+ [cytosol] + L-Histidine [cytosol] | several | - | WP_026472052.1 or WP_084494753.1 | -
Inositol transport in via proton symport | H+ [extracellular space] + Myo-Inositol [extracellular space] <=> H+ [cytosol] + Myo-Inositol [cytosol] | several | - | - | -
Isethionate transport via ABC system | ATP [cytosol] + H2O [cytosol] + Isethionate [extracellular space] => ADP [cytosol] + H+ [cytosol] + Phosphate [cytosol] + Isethionate [cytosol] | several | - | WP_026471227.1 and WP_026471234.1 and WP_026471235.1 | -
MAN1P transport inout via proton symport | H+ [extracellular space] + D-Mannose 1-phosphate [extracellular space] <=> H+ [cytosol] + D-Mannose 1-phosphate [cytosol] | several | - | - | -
Magnesium transport in/out via permease (no H+) | Magnesium [extracellular space] => Magnesium [cytosol] | several | - | WP_034280631.1 | -
Methanesulfonate transport via ABC system | ATP [cytosol] + H2O [cytosol] + Methanesulfonate [extracellular space] => ADP [cytosol] + H+ [cytosol] + Methanesulfonate [cytosol] + Phosphate [cytosol] | several | - | WP_026471227.1 and WP_026471234.1 and WP_026471235.1 | -
Sodium proton antiporter (H:NA is 2) | Sodium [cytosol] + 2 H+ [extracellular space] => 2 H+ [cytosol] + Sodium [extracellular space] | several | - | WP_026471495.1 | -
Nitrite transport in via proton symport, reversible | H+ [extracellular space] + Nitrite [extracellular space] <=> H+ [cytosol] + Nitrite [cytosol] | several | - | - | -
O-antigen unit (O5) translocase | H+ [periplasm] + Undecaprenyl diphosphate galactose-rhamnose-mannose-abequose-acetyl [cytosol] => H+ [cytosol] + Undecaprenyl diphosphate galactose-rhamnose-mannose-abequose-acetyl [periplasm] | several | - | - | -
O-antigen unit (O5) translocase | Undecaprenyl diphosphate galactose-rhamnose-mannose-abequose-acetyl [periplasm] => Undecaprenyl diphosphate galactose-rhamnose-mannose-abequose-acetyl [extracellular space] | several | - | - | -
Octadecanoate transport via proton symport | H+ [periplasm] + Octadecanoate (n-C18:0) [periplasm] => H+ [cytosol] + Octadecanoate (n-C18:0) [cytosol] | several | - | WP_051526851.1 | -
Octadecenoate transport via proton symport | H+ [periplasm] + Octadecenoate (n-C18:1) [periplasm] => H+ [cytosol] + Octadecenoate (n-C18:1) [cytosol] | several | - | WP_051526851.1 | -
L phenylalanine reversible transport via proton symport | H+ [extracellular space] + L-Phenylalanine [extracellular space] <=> H+ [cytosol] + L-Phenylalanine [cytosol] | several | - | WP_084494753.1 | -
Phosphate transport via ABC system | ATP [cytosol] + H2O [cytosol] + Phosphate [extracellular space] => ADP [cytosol] + H+ [cytosol] + 2 Phosphate [cytosol] | several | 3.6.3.27 | WP_026470509.1 or (WP_026470507.1 and WP_026470508.1 and WP_026470509.1 and WP_051526714.1) | -
SKMt2 | H+ [extracellular space] + Shikimate [extracellular space] <=> H+ [cytosol] + Shikimate [cytosol] | several | - | WP_026471317.1 | -
Sulfate transport in via proton symport | H+ [extracellular space] + Sulfate [extracellular space] => H+ [cytosol] + Sulfate [cytosol] | several | - | WP_026471459.1 | -
Spermidine transport in via proton symport | H+ [periplasm] + Spermidine [periplasm] => H+ [cytosol] + Spermidine [cytosol] | several | - | - | -
Sulfur diffusion | Sulfur [extracellular space] <=> Sulfur [cytosol] | several | - | none (spontaneous) | -
Sulfoacetate transport via ABC system | ATP [cytosol] + H2O [cytosol] + Sulfoacetate [extracellular space] => ADP [cytosol] + H+ [cytosol] + Phosphate [cytosol] + Sulfoacetate [cytosol] | several | - | WP_026471227.1 and WP_026471234.1 and WP_026471235.1 | -
Taurine transport via ABC system | ATP [cytosol] + H2O [cytosol] + Taurine [extracellular space] => ADP [cytosol] + H+ [cytosol] + Phosphate [cytosol] + Taurine [cytosol] | several | 3.6.3.36 | (WP_026471227.1 and WP_026471234.1 and WP_026471235.1) or (WP_026471230.1 and WP_026471374.1 and WP_026471376.1) | -
L tryptophan reversible transport via proton symport | H+ [extracellular space] + L-Tryptophan [extracellular space] <=> H+ [cytosol] + L-Tryptophan [cytosol] | several | - | WP_084494753.1 | -
L tyrosine reversible transport via proton symport | H+ [extracellular space] + L-Tyrosine [extracellular space] <=> H+ [cytosol] + L-Tyrosine [cytosol] | several | - | WP_084494753.1 | -
Uracil transport in via proton symport | H+ [extracellular space] + Uracil [extracellular space] => H+ [cytosol] + Uracil [cytosol] | several | - | WP_034279204.1 | -
Urate permease | H+ [extracellular space] + Urate [extracellular space] <=> H+ [cytosol] + Urate [cytosol] | several | - | WP_026470156.1 | -
Xanthine transport in via proton symport | H+ [extracellular space] + Xanthine [extracellular space] => H+ [cytosol] + Xanthine [cytosol] | several | - | WP_026470156.1 | -
Zinc transport out via antiport | Zinc [cytosol] + H+ [extracellular space] + Potassium [extracellular space] => H+ [cytosol] + Potassium [cytosol] + Zinc [extracellular space] | several | - | WP_084494846.1 | -

Subsystem: Transport